Glyoxylate Metabolism in Nonomuraea jiangxiensis CGMCC 4 6533
Subsystem of EMBL GEMs Nonomuraea jiangxiensis CGMCC 4 6533, a genome-scale metabolic model of Nonomuraea jiangxiensis CGMCC 4 6533. It holds 4 reactions and 5 genes.
The model file names no subsystems; reactions are grouped by the subsystem or pathway that their identifiers have in BiGG, VMH, KEGG or MetaCyc, so a group may be only a fragment of its pathway.

1. Glyoxalate carboligase, EC 4.1.1.47
   2 Glyoxylate + H+ -> 2-Hydroxy-3-oxopropanoate + CO2  (cytosol)
   Genes: WP_090928092.1

2. Glycerate kinase, EC 2.7.1.31
   ATP + (R)-Glycerate -> 3-Phospho-D-glycerate + ADP + H+  (cytosol)
   Genes: WP_090931001.1

3. Glycolate dehydrogenase (NAD), EC 1.1.1.79
   Glyoxylate + H+ + Nicotinamide adenine dinucleotide - reduced -> Glycolate + Nicotinamide adenine dinucleotide  (cytosol)
   Genes: WP_090929592.1 or WP_090941428.1 or WP_090942728.1

4. Glycolate dehydrogenase (NADP), EC 1.1.1.79
   Glyoxylate + H+ + Nicotinamide adenine dinucleotide phosphate - reduced -> Glycolate + Nicotinamide adenine dinucleotide phosphate  (cytosol)
   Genes: WP_090941428.1